A KEGG organism pathway
Organism: Aliiglaciecola sp. LCG003 (Prokaryotes > Bacteria > other Gammaproteobacteria > Aliiglaciecola)
The steps and any description are KEGG's general ones. This genome's genes are matched to them by orthology.

Reaction sequence 1:
1. Acetyl-CoA + Oxaloacetate <=> Citrate. Citrate + CoA <=> Acetyl-CoA + H2O + Oxaloacetate (R00351, EC 2.3.3.1). Catalysed by citrate synthase: gltA (QR722_08030), QR722_12565.
2. Citrate <=> Isocitrate. Citrate <=> cis-Aconitate + H2O (R01325, EC 4.2.1.3). Catalysed by aconitate hydratase 2 / 2-methylisocitrate dehydratase: acnB (QR722_03850). Then: Isocitrate <=> cis-Aconitate + H2O (R01900, EC 4.2.1.3). Catalysed by aconitate hydratase 2 / 2-methylisocitrate dehydratase: acnB. Alternatively: Citrate <=> Isocitrate (R01324, EC 4.2.1.3). Catalysed by aconitate hydratase 2 / 2-methylisocitrate dehydratase: acnB.
3. Isocitrate => 2-Oxoglutarate. Isocitrate + NADP+ <=> Oxalosuccinate + NADPH + H+ (R01899, EC 1.1.1.42). Catalysed by isocitrate dehydrogenase: QR722_08625. Then: Oxalosuccinate <=> 2-Oxoglutarate + CO2 (R00268, EC 1.1.1.42). Catalysed by isocitrate dehydrogenase: QR722_08625. Alternatively: Isocitrate + NADP+ <=> 2-Oxoglutarate + CO2 + NADPH + H+ (R00267, EC 1.1.1.42). Catalysed by isocitrate dehydrogenase: QR722_08625. Alternatively: Isocitrate + NAD+ <=> 2-Oxoglutarate + CO2 + NADH + H+ (R00709, EC 1.1.1.41). Catalysed by isocitrate dehydrogenase (NAD+): QR722_05075.
4. 2-Oxoglutarate + Enzyme N6-(lipoyl)lysine => [Dihydrolipoyllysine-residue succinyltransferase] S-succinyldihydrolipoyllysine. 2-Oxoglutarate + Thiamin diphosphate <=> 3-Carboxy-1-hydroxypropyl-ThPP + CO2 (R00621, EC 1.2.4.2). Catalysed by 2-oxoglutarate dehydrogenase E1 component: sucA (QR722_08055). Then: 3-Carboxy-1-hydroxypropyl-ThPP + Enzyme N6-(lipoyl)lysine <=> [Dihydrolipoyllysine-residue succinyltransferase] S-succinyldihydrolipoyllysine + Thiamin diphosphate (R03316, EC 1.2.4.2). Catalysed by 2-oxoglutarate dehydrogenase E1 component: sucA. Alternatively: 2-Oxoglutarate + Enzyme N6-(lipoyl)lysine <=> [Dihydrolipoyllysine-residue succinyltransferase] S-succinyldihydrolipoyllysine + CO2 (R01700, EC 1.2.4.2). Catalysed by 2-oxoglutarate dehydrogenase E1 component: sucA.
5. [Dihydrolipoyllysine-residue succinyltransferase] S-succinyldihydrolipoyllysine <=> Succinyl-CoA + Enzyme N6-(dihydrolipoyl)lysine. Succinyl-CoA + Enzyme N6-(dihydrolipoyl)lysine <=> CoA + [Dihydrolipoyllysine-residue succinyltransferase] S-succinyldihydrolipoyllysine (R02570, EC 2.3.1.61). Catalysed by 2-oxoglutarate dehydrogenase E2 component (dihydrolipoamide succinyltransferase): odhB (QR722_08060).
6. Enzyme N6-(dihydrolipoyl)lysine <=> Enzyme N6-(lipoyl)lysine. Enzyme N6-(dihydrolipoyl)lysine + NAD+ <=> Enzyme N6-(lipoyl)lysine + NADH + H+ (R07618, EC 1.8.1.4). Catalysed by dihydrolipoyl dehydrogenase: lpdA (QR722_04020), QR722_04935.
7. Succinyl-CoA <=> Succinate. ATP + Succinate + CoA <=> ADP + Orthophosphate + Succinyl-CoA (R00405, EC 6.2.1.5). Catalysed by succinyl-CoA synthetase alpha subunit: sucD (QR722_08070); succinyl-CoA synthetase beta subunit: sucC (QR722_08065).
8. Succinate <=> Fumarate. Quinone + Succinate <=> Hydroquinone + Fumarate (R02164, EC 1.3.5.1). Catalysed by succinate dehydrogenase flavoprotein subunit: sdhA (QR722_08045); succinate dehydrogenase iron-sulfur subunit: QR722_08050; succinate dehydrogenase cytochrome b subunit: sdhC (QR722_08035); succinate dehydrogenase membrane anchor subunit: sdhD (QR722_08040).
9. Fumarate <=> (S)-Malate. (S)-Malate <=> Fumarate + H2O (R01082, EC 4.2.1.2). Catalysed by fumarate hydratase, class I: QR722_08315; fumarate hydratase, class II: QR722_19110.
10. (S)-Malate <=> Oxaloacetate. (S)-Malate + NAD+ <=> Oxaloacetate + NADH + H+ (R00342, EC 1.1.1.37). Catalysed by malate dehydrogenase: mdh (QR722_15895).

Reaction sequence 2:
1. Pyruvate + Thiamin diphosphate => 2-(alpha-Hydroxyethyl)thiamine diphosphate. Pyruvate + Thiamin diphosphate <=> 2-(alpha-Hydroxyethyl)thiamine diphosphate + CO2 (R00014, EC 1.2.4.1). Catalysed by pyruvate dehydrogenase E1 component: aceE (QR722_04010).
2. 2-(alpha-Hydroxyethyl)thiamine diphosphate + Enzyme N6-(lipoyl)lysine <=> [Dihydrolipoyllysine-residue acetyltransferase] S-acetyldihydrolipoyllysine + Thiamin diphosphate (R03270, EC 1.2.4.1). Catalysed by pyruvate dehydrogenase E1 component: aceE.
3. [Dihydrolipoyllysine-residue acetyltransferase] S-acetyldihydrolipoyllysine <=> Acetyl-CoA + Enzyme N6-(dihydrolipoyl)lysine. Acetyl-CoA + Enzyme N6-(dihydrolipoyl)lysine <=> CoA + [Dihydrolipoyllysine-residue acetyltransferase] S-acetyldihydrolipoyllysine (R02569, EC 2.3.1.12). Catalysed by pyruvate dehydrogenase E2 component (dihydrolipoyllysine-residue acetyltransferase): aceF (QR722_04015).
- Alternative to steps 1-3: Pyruvate => Acetyl-CoA. Pyruvate + CoA + NAD+ <=> Acetyl-CoA + CO2 + NADH + H+ (R00209, EC 1.2.1.104). Catalysed by pyruvate dehydrogenase E1 component: aceE; dihydrolipoyl dehydrogenase: lpdA, QR722_04935; pyruvate dehydrogenase E2 component (dihydrolipoyllysine-residue acetyltransferase): aceF.
4. Enzyme N6-(dihydrolipoyl)lysine <=> Enzyme N6-(lipoyl)lysine. Reaction R07618 (lpdA, QR722_04935), as in step 6 of reaction sequence 1.

Name of this pathway: Citrate cycle (TCA cycle) - Aliiglaciecola sp. LCG003
KEGG pathway alii00020
Class: Metabolism > Carbohydrate metabolism

The citrate cycle (TCA cycle, Krebs cycle) is an important aerobic pathway for the final steps of the oxidation of carbohydrates and fatty acids. The cycle starts with acetyl-CoA, the activated form of acetate, derived from glycolysis and pyruvate oxidation for carbohydrates and from beta oxidation of fatty acids. The two-carbon acetyl group in acetyl-CoA is transferred to the four-carbon compound of oxaloacetate to form the six-carbon compound of citrate. In a series of reactions two carbons in citrate are oxidized to CO2 and the reaction pathway supplies NADH for use in the oxidative phosphorylation and other metabolic processes. The pathway also supplies important precursor metabolites including 2-oxoglutarate. At the end of the cycle the remaining four-carbon part is transformed back to oxaloacetate. According to the genome sequence data, many organisms seem to lack genes for the full cycle, but contain genes for specific segments.

Modules complete in this genome:
- Citrate cycle, first carbon oxidation, oxaloacetate => 2-oxoglutarate (M00010)
- Citrate cycle, second carbon oxidation, 2-oxoglutarate => oxaloacetate (M00011)
- Citrate cycle (TCA cycle, Krebs cycle) (M00009)
- Pyruvate oxidation, pyruvate => acetyl-CoA (M00307)
- Methylcitrate cycle (M00982)
